Pyrimidine salvage in Listeria monocytogenes EGD-e

Genome GCF_000196035.1 (Bacilli); 8 of 11 orthologous groups present.

- Cdd, Cytidine deaminase (COG0295; EC 3.5.4.5): lmo1463 (NP_464988.1, 131 aa)
- Upp, Uracil phosphoribosyltransferase (COG0035; EC 2.4.2.9): lmo2538 (NP_466061.1, 209 aa)
- PyrR, Uracil phosphoribosyltransferase (COG2065; EC 2.4.2.9): lmo1840 (NP_465365.1, 183 aa)
- Udk, Uridine kinase (COG0572; EC 2.7.1.48): lmo1497 (NP_465022.1, 209 aa)
- DeoA, Thymidine phosphorylase (COG0213; EC 2.4.2.4): lmo1993 (NP_465517.1, 433 aa)
- NrdB, Ribonucleotide reductase beta subunit (COG0208; EC 1.17.4.1): lmo2154 (NP_465678.1, 349 aa)
- NrdA, Ribonucleotide reductase alpha subunit (COG0209; EC 1.17.4.1): lmo2155 (NP_465679.1, 763 aa)
- Tdk, Thymidine kinase (COG1435; EC 2.7.1.21): lmo2544 (NP_466067.1, 191 aa)
Not found in this genome: SsnA (COG0402), Udp (COG2820), URH1 (COG1957)
